AMP biosynthesis via de novo pathway in Corynebacterium kroppenstedtii DSM 44385

Class: Purine metabolism. Proteins placed by automatic annotation (unreviewed entries).

Sub-pathway: AMP from IMP
Step 1 of 2: adenylosuccinate synthase (EC 6.3.4.4). Genes: purA (ckrop_1734, C4LKV0)
  IMP + L-aspartate + GTP = N(6)-(1,2-dicarboxyethyl)-AMP + GDP + phosphate + 2 H(+) [RHEA:15753]
Step 2 of 2: adenylosuccinate lyase (EC 4.3.2.2). Genes: ckrop_0367 (C4LH41)
  (2S)-2-[5-amino-1-(5-phospho-beta-D-ribosyl)imidazole-4-carboxamido]succinate = 5-amino-1-(5-phospho-beta-D-ribosyl)imidazole-4-carboxamide + fumarate [RHEA:23920]
  N(6)-(1,2-dicarboxyethyl)-AMP = fumarate + AMP [RHEA:16853]
